Organism: Algoriphagus boritolerans DSM 17298 = JCM 18970. Proteins placed by automatic annotation (unreviewed entries).

Sub-pathway: pyridoxal 5'-phosphate from pyridoxine 5'-phosphate
Step 1 of 1: pyridoxal 5'-phosphate synthase (EC 1.4.3.5). Genes: pdxH (SAMN03080598_03250, A0A1H5YZX7)
  pyridoxine 5'-phosphate + O2 = pyridoxal 5'-phosphate + H2O2 [RHEA:15149]
  pyridoxamine 5'-phosphate + O2 + H2O = pyridoxal 5'-phosphate + H2O2 + NH4(+) [RHEA:15817]

Pathway: pyridoxal 5'-phosphate salvage (cofactor metabolism) in Algoriphagus boritolerans DSM 17298 = JCM 18970.
